One subsystem of 28119.4 (emmamglass/ProbioticsAndWomensHealth), a genome-scale metabolic model of Bacteroides zoogleoformans: 3 reactions and 2 genes.
The model file names no subsystems; reactions are grouped by the subsystem or pathway that their identifiers have in BiGG, VMH, KEGG or MetaCyc, so a group may be only a fragment of its pathway.
The model names genes by KEGG entries, such as mnv:MNVI_14970. These are probably homologs, not this organism's own genes.

1. Perillyl-alcohol:NAD+ oxidoreductase, EC 1.1.1.144
   Perillyl alcohol + NAD ⇌ Perillaldehyde + NADH + H+  (cytosol)
   Genes: ag:AAC25032

2. limonene-1,2-epoxide hydrolase, EC 3.3.2.8
   (1R,2R,4S)-1-methyl-4-(prop-1-en-2-yl)cyclohexane-1,2-diol → (4S)-Limonene-1,2-epoxide + H2O  (cytosol)
   Genes: mnv:MNVI_14970

3. limonene-1,2-epoxide hydrolase, EC 3.3.2.8
   Limonene-1,2-diol → Limonene oxide + H2O  (cytosol)
   Genes: mnv:MNVI_14970

Genes: ag:AAC25032, mnv:MNVI_14970

Subsystem: Limonene and pinene degradation